Hydrogen sulfide biosynthesis in Methylobacterium phyllostachyos

Class: Sulfur metabolism. Proteins placed by automatic annotation (unreviewed entries).

Sub-pathway: sulfite from sulfate
Step 1 of 3: sulfate adenylyltransferase (EC 2.7.7.4). Genes: cysD (SAMN05216360_108175, A0A1H0BH96)
  sulfate + ATP + H(+) = adenosine 5'-phosphosulfate + diphosphate [RHEA:18133]
Step 1 of 3: sulfate adenylyltransferase (EC 2.7.7.4); adenylyl-sulfate kinase (EC 2.7.1.25). Genes: cysN (SAMN05216360_108176, A0A1H0BHK5)
  sulfate + ATP + H(+) = adenosine 5'-phosphosulfate + diphosphate [RHEA:18133]
  adenosine 5'-phosphosulfate + ATP = 3'-phosphoadenylyl sulfate + ADP + H(+) [RHEA:24152]
Step 2 of 3: adenylyl-sulfate kinase (EC 2.7.1.25). Genes: cysC (SAMN05216360_12444, A0A1H0K0T7)
  adenosine 5'-phosphosulfate + ATP = 3'-phosphoadenylyl sulfate + ADP + H(+) [RHEA:24152]

Sub-pathway: hydrogen sulfide from sulfite (NADPH route)
Step 1 of 1: assimilatory sulfite reductase (NADPH) (EC 1.8.1.2). Genes: cysI (SAMN05216360_108171, A0A1H0BGU2)
  hydrogen sulfide + 3 NADP(+) + 3 H2O = sulfite + 3 NADPH + 4 H(+) [RHEA:13801]
